# Hpca
Organism: Rattus norvegicus (translated from human by orthology)
Modification: phosphorylation
Evidence: text mining, prediction, high-throughput screens or automatic expansion of pathway diagrams; not curated as such by hand; the effect may be indirect
Protein name: Neuron-specific calcium-binding protein hippocalcin

Proteins and sites reported downstream:
- Stat3: Ser727 [REACH; PMID 27840601]